Pentose and glucuronate interconversion in Azospirillum lipoferum 4B

Class: Carbohydrate metabolism. Proteins placed by automatic annotation (unreviewed entries).

Member: mannonate dehydratase (EC 4.2.1.8). Genes: uxuA (AZOLI_p20264, G7ZCJ8), uxuA (AZOLI_p50109, G7ZHT6)
  D-mannonate = 2-dehydro-3-deoxy-D-gluconate + H2O [RHEA:20097]
Member: glucuronate isomerase (EC 5.3.1.12). Genes: uxaC (AZOLI_p40500, G7ZGB6)
  aldehydo-D-galacturonate = keto-D-tagaturonate [RHEA:27702]
  D-glucuronate = D-fructuronate [RHEA:13049]
